EMBL GEMs Clostridium tepidum IEH 97212: Arginine and proline metabolism
Organism: Clostridium tepidum IEH 97212
14 reactions and 10 genes.
The model file names no subsystems; reactions are grouped by the subsystem or pathway that their identifiers have in BiGG, VMH, KEGG or MetaCyc, so a group may be only a fragment of its pathway.

- L-Glutamate 5-semialdehyde => 1-Pyrroline-5-carboxylate + H+ + H2O in the cytosol. L-glutamate 5-semialdehyde dehydratase (spontaneous), spontaneous (no gene).
- 1-Pyrroline-5-carboxylate + 2 H+ + NADPH => NADP+ + L-Proline in the cytosol. Pyrroline-5-carboxylate reductase (EC 1.5.1.2), encoded by WP_078024999.1.
- 1-Pyrroline-5-carboxylate + 2 H+ + NADH => NAD+ + L-Proline in the cytosol. Pyrroline-5-carboxylate reductase(nadh) (EC 1.5.99.8), encoded by WP_078024999.1.
- Carbamoyl phosphate + Ornithine <=> L-Citrulline + H+ + Phosphate in the cytosol. Ornithine carbamoyltransferase (EC 2.1.3.3), encoded by WP_078022516.1 or WP_078022759.1.
- L-Aspartate + ATP + L-Citrulline => AMP + N(omega)-(L-Arginino)succinate + H+ + Diphosphate in the cytosol. Argininosuccinate synthase (EC 6.3.4.5), encoded by WP_078022583.1.
- N(omega)-(L-Arginino)succinate <=> L-Arginine + Fumarate in the cytosol. Argininosuccinate lyase (EC 4.3.2.1), encoded by WP_078022582.1.
- L-Arginine + H+ => Agmatine + CO2 in the cytosol. Arginine decarboxylase (EC 4.1.1.19), encoded by WP_078023227.1 or WP_078024943.1.
- Agmatine + H2O => Putrescine + Urea in the cytosol. Agmatinase (EC 3.5.3.11), no gene assigned.
- 2-Oxoglutarate + Putrescine => 4-Aminobutanal + L-Glutamate in the cytosol. Putrescine Transaminase (EC 2.6.1.82), no gene assigned.
- 4-Aminobutanal + H2O + NAD+ => 4-Aminobutanoate + 2 H+ + NADH in the cytosol. Aminobutyraldehyde dehydrogenase (EC 1.2.1.3), encoded by WP_078024823.1.
- Ornithine => Ammonium + L-Proline in the cytosol. Ornithine cyclodeaminase (EC 4.3.1.12), encoded by WP_078022510.1.
- H+ + Ornithine => CO2 + Putrescine in the cytosol. Ornithine Decarboxylase (EC 4.1.1.17), encoded by WP_078023227.1 or WP_078024943.1.
- H2O + NAD+ + Succinic semialdehyde => 2 H+ + NADH + Succinate in the cytosol. Succinate-semialdehyde dehydrogenase (NAD) (EC 1.2.1.24), encoded by WP_078025031.1.
- H2O + NADP+ + Succinic semialdehyde => 2 H+ + NADPH + Succinate in the cytosol. Succinate-semialdehyde dehydrogenase (NADP) (EC 1.2.1.79), encoded by WP_078025031.1.